Mismatch repair - Ectothiorhodospiraceae bacterium BW-2
KEGG pathway ebx03430
Organism: Ectothiorhodospiraceae bacterium BW-2 (Prokaryotes > Bacteria > other Gammaproteobacteria > unclassified Ectothiorhodospiraceae)
Projected from a reference pathway through KEGG orthologs, so not all of it need apply to this organism.
Only part of this genome's gene assignments is listed here.
Class: Genetic Information Processing > Replication and repair

DNA mismatch repair (MMR) is a highly conserved biological pathway that plays a key role in maintaining genomic stability. MMR corrects DNA mismatches generated during DNA replication, thereby preventing mutations from becoming permanent in dividing cells. MMR also suppresses homologous recombination and was recently shown to play a role in DNA damage signaling. Defects in MMR are associated with genome-wide instability, predisposition to certain types of cancer including HNPCC, resistance to certain chemotherapeutic agents, and abnormalities in meiosis and sterility in mammalian systems. The Escherichia coli MMR pathway has been extensively studied and is well characterized. In E. coli, the mismatch-activated MutS-MutL-ATP complex licenses MutH to incise the nearest unmethylated GATC sequence. UvrD and an exonuclease generate a gap. This gap is filled by pol III and DNA ligase. The GATC sites are then methylated by Dam. Several human MMR proteins have been identified based on their homology to E. coli MMR proteins. These include human homologs of MutS and MutL. Although E. coli MutS and MutL proteins are homodimers, human MutS and MutL homologs are heterodimers. The role of hemimethylated dGATC sites as a signal for strand discrimination is not conserved from E. coli to human. Human MMR is presumed to be nick-directed in vivo, and is thought to discriminate daughter and template strands using a strand-specific nick.

Genes
holA (D5085_06715): DNA polymerase III subunit delta [K02340; EC 2.7.7.7]
D5085_12225: 3'-5' exonuclease [K02342; EC 2.7.7.7]
D5085_11340: DNA polymerase III subunit gamma/tau [K02343; EC 2.7.7.7]
ssb (D5085_01080): single-strand DNA-binding protein [K03111]
ssb (D5085_08430): single-strand DNA-binding protein [K03111]
mutS (D5085_09975): DNA mismatch repair protein MutS [K03555]
mutL (D5085_05185): DNA mismatch repair protein MutL [K03572]
mutH (D5085_16535): DNA mismatch repair protein MutH [K03573]
xseA (D5085_14170): exodeoxyribonuclease VII large subunit [K03601; EC 3.1.11.6]
D5085_07075: DNA helicase II [K03657; EC 5.6.2.4]
D5085_12915: ATP-dependent helicase [K03657; EC 5.6.2.4]
D5085_15670: DHH family phosphoesterase [K07462; EC 3.1.-.-]
